N(7)-methylguanine-tRNA biosynthesis in Balaenoptera acutorostrata

Class: tRNA modification. Proteins placed by automatic annotation (unreviewed entries).

Member: tRNA (guanine(46)-N(7))-methyltransferase (EC 2.1.1.33). Genes: METTL1 (A0A383ZXI5)
  guanosine(46) in tRNA + S-adenosyl-L-methionine = N(7)-methylguanosine(46) in tRNA + S-adenosyl-L-homocysteine [RHEA:42708]
